# RNA processing > pre-mRNA splicing > U2-type-intron-specific major spliceosome > U2 small nuclear ribonucleoprotein particle (snRNP) > snRNP-associated protein (SR140)

Organism: Tripterygium wilfordii
Source: MapMan bin assignment (PLAZA 5.0)

Genes assigned to this bin (2):
- TWI32G0518
- TWI63G1817

Identifier: 16.2.1.2.10
Parent bin: RNA processing > pre-mRNA splicing > U2-type-intron-specific major spliceosome > U2 small nuclear ribonucleoprotein particle (snRNP)
